# Protein biosynthesis > ribosome biogenesis > small ribosomal subunit (SSU) > SSU processome > pre-40S ribosomal subunit nuclear assembly > UtpB module > assembly factor (UTP6)

Organism: Lonicera japonica
Source: MapMan bin assignment (PLAZA 5.0)

Genes assigned to this bin (1):
- Lj2C266G9

Identifier: 17.1.3.2.1.3.6
Parent bin: Protein biosynthesis > ribosome biogenesis > small ribosomal subunit (SSU) > SSU processome > pre-40S ribosomal subunit nuclear assembly > UtpB module
